Menaquinone biosynthesis in Thalassobius vesicularis

Class: Quinol/quinone metabolism. Proteins placed by automatic annotation (unreviewed entries).

Sub-pathway: menaquinol from 1,4-dihydroxy-2-naphthoate
Step 1 of 2: 1,4-dihydroxy-2-naphthoate polyprenyltransferase (EC 2.5.1.74). Genes: menA (E7681_06940, A0A4S3MCF7)
  an all-trans-polyprenyl diphosphate + 1,4-dihydroxy-2-naphthoate + H(+) = a 2-demethylmenaquinol + CO2 + diphosphate [RHEA:26478]
Step 2 of 2: demethylmenaquinone methyltransferase (EC 2.1.1.163); 2-methoxy-6-polyprenyl-1,4-benzoquinol methylase (EC 2.1.1.201). Genes: ubiE (E7681_09450, A0A4S3M8D6), ubiE (E7681_06935, A0A4S3MBA9)
  a 2-demethylmenaquinol + S-adenosyl-L-methionine = a menaquinol + S-adenosyl-L-homocysteine + H(+) [RHEA:42640]
  a 2-methoxy-6-(all-trans-polyprenyl)benzene-1,4-diol + S-adenosyl-L-methionine = a 5-methoxy-2-methyl-3-(all-trans-polyprenyl)benzene-1,4-diol + S-adenosyl-L-homocysteine + H(+) [RHEA:28286]

Not placed at a step:
Member: 1,4-dihydroxy-2-naphthoyl-CoA synthase (EC 4.1.3.36). Genes: badI (E7681_16850, A0A4V3UYN9)
  2-succinylbenzoyl-CoA + H(+) = 1,4-dihydroxy-2-naphthoyl-CoA + H2O [RHEA:26562]
